Pathway: beta-Alanine metabolism - Kaistia sp. 32K
KEGG pathway kai00410
Organism: Kaistia sp. 32K (Prokaryotes > Bacteria > Alphaproteobacteria > Kaistia)
Genes are placed on KEGG's reference pathway by orthology. The organism may not use every step.
Class: Metabolism > Metabolism of other amino acids

[Pyrimidine degradation, uracil => beta-alanine, thymine => 3-aminoisobutanoate (module M00046, complete in this genome)]
Step 1: Uracil <=> 5,6-Dihydrouracil. 5,6-Dihydrouracil + NAD+ <=> Uracil + NADH + H+ (R00977, EC 1.3.1.1). Catalysed by dihydropyrimidine dehydrogenase (NAD+) subunit PreT: K32_02270; dihydropyrimidine dehydrogenase (NAD+) subunit PreA: K32_02280.
Step 2: 5,6-Dihydrouracil <=> 3-Ureidopropionate. 5,6-Dihydrouracil + H2O <=> 3-Ureidopropionate (R02269, EC 3.5.2.2). Catalysed by dihydropyrimidinase: K32_02370.
Step 3: 3-Ureidopropionate <=> beta-Alanine. 3-Ureidopropionate + H2O <=> beta-Alanine + CO2 + Ammonia (R00905, EC 3.5.1.6). Catalysed by beta-ureidopropionase / N-carbamoyl-L-amino-acid hydrolase: amaB_1 (K32_02360), K32_09710, amaB_2 (K32_47860).
Step 4: New starting compound: Thymine => (R)-5,6-Dihydrothymine. (R)-5,6-Dihydrothymine + NAD+ <=> Thymine + NADH + H+ (R11026, EC 1.3.1.1). Catalysed by dihydropyrimidine dehydrogenase (NAD+) subunit PreT: K32_02270; dihydropyrimidine dehydrogenase (NAD+) subunit PreA: K32_02280.
Step 5: (R)-5,6-Dihydrothymine => (R)-3-Ureidoisobutyrate. (R)-5,6-Dihydrothymine + H2O <=> (R)-3-Ureidoisobutyrate (R03055, EC 3.5.2.2). Catalysed by dihydropyrimidinase: K32_02370.
Step 6: (R)-3-Ureidoisobutyrate => (R)-3-Amino-2-methylpropanoate. (R)-3-Ureidoisobutyrate + H2O <=> (R)-3-Amino-2-methylpropanoate + CO2 + Ammonia (R04666, EC 3.5.1.6). Catalysed by beta-ureidopropionase / N-carbamoyl-L-amino-acid hydrolase: amaB_1, K32_09710, amaB_2.

[Further reactions]
* Propenoyl-CoA <=> 3-Hydroxypropionyl-CoA. 3-Hydroxypropionyl-CoA <=> Propenoyl-CoA + H2O (R03045, EC 4.2.1.17). Catalysed by enoyl-CoA hydratase: fadB (K32_46520).
* 3-Oxopropanoate => Acetyl-CoA. 3-Oxopropanoate + CoA + NAD+ <=> Acetyl-CoA + CO2 + NADH + H+ (R00705, EC 1.2.1.18, 1.2.1.27). Catalysed by malonate-semialdehyde dehydrogenase (acetylating) / methylmalonate-semialdehyde dehydrogenase: bauC (K32_02350).
* 3-Oxopropanoate => Acetyl-CoA. 3-Oxopropanoate + CoA + NADP+ <=> Acetyl-CoA + CO2 + NADPH + H+ (R00706, EC 1.2.1.18). Catalysed by malonate-semialdehyde dehydrogenase (acetylating) / methylmalonate-semialdehyde dehydrogenase: bauC.
* 3-Oxopropanoate <=> beta-Alanine. L-Alanine + 3-Oxopropanoate <=> Pyruvate + beta-Alanine (R00907, EC 2.6.1.18). Catalysed by beta-alanine--pyruvate transaminase: K32_02340.
* beta-Alanine => Pantothenate. ATP + (R)-Pantoate + beta-Alanine <=> AMP + Diphosphate + Pantothenate (R02473, EC 6.3.2.1). Catalysed by pantoate--beta-alanine ligase: panC2 (K32_26910).
* L-Aspartate => beta-Alanine. L-Aspartate <=> beta-Alanine + CO2 (R00489, EC 4.1.1.15). Catalysed by glutamate decarboxylase: gadA (K32_41670).
* 3-Aminopropanal => beta-Alanine. 3-Aminopropanal + NAD+ + H2O <=> beta-Alanine + NADH + H+ (R00904, EC 1.2.1.3). Catalysed by aldehyde dehydrogenase (NAD+): K32_25920, K32_46860, K32_49810.
* 4-Aminobutyraldehyde => 4-Aminobutanoate. 4-Aminobutyraldehyde + NAD+ + H2O <=> 4-Aminobutanoate + NADH + H+ (R02549, EC 1.2.1.3). Catalysed by aldehyde dehydrogenase (NAD+): K32_25920, K32_46860, K32_49810.

[Modules complete in this genome]
* Pyrimidine degradation, uracil => beta-alanine, thymine => 3-aminoisobutanoate (M00046)
